FAD biosynthesis in Flavobacterium degerlachei

Class: Cofactor biosynthesis. Proteins placed by automatic annotation (unreviewed entries).

Sub-pathway: FAD from FMN
Step 1 of 1: FAD synthase (EC 2.7.7.2); riboflavin kinase (EC 2.7.1.26). Genes: SAMN05444338_101103 (A0A1H2Q6B5)
  FMN + ATP + H(+) = FAD + diphosphate [RHEA:17237]
  riboflavin + ATP = FMN + ADP + H(+) [RHEA:14357]
